Fatty acid beta-oxidation in Shigella flexneri

Class: Lipid metabolism. Proteins placed by automatic annotation (unreviewed entries).

Member: long-chain-acyl-CoA dehydrogenase (EC 1.3.8.8); medium-chain acyl-CoA dehydrogenase (EC 1.3.8.7). Genes: yafH (SF0271, A0A0H2VST8)
  a long-chain 2,3-saturated fatty acyl-CoA + oxidized [electron-transfer flavoprotein] + H(+) = a long-chain (2E)-enoyl-CoA + reduced [electron-transfer flavoprotein] [RHEA:17721]
  a medium-chain 2,3-saturated fatty acyl-CoA + oxidized [electron-transfer flavoprotein] + H(+) = a medium-chain (2E)-enoyl-CoA + reduced [electron-transfer flavoprotein] [RHEA:14477]
